A KEGG organism pathway
Organism: Methylophaga pinxianii (Prokaryotes > Bacteria > other Gammaproteobacteria > Methylophaga)
Derived from the reference map by orthology, which does not show that the pathway is active here.

Reaction sequence 1 (genes listed for only part of it):
Step 1: UDP-N-acetyl-alpha-D-glucosamine => UDP-3-O-(3-hydroxytetradecanoyl)-N-acetylglucosamine. (3R)-3-Hydroxytetradecanoyl-[acyl-carrier protein] + UDP-N-acetyl-alpha-D-glucosamine <=> Acyl-carrier protein + UDP-3-O-(3-hydroxytetradecanoyl)-N-acetylglucosamine (R04567, EC 2.3.1.129). Catalysed by UDP-N-acetylglucosamine acyltransferase: lpxA (LGT42_012710).
Step 2: UDP-3-O-(3-hydroxytetradecanoyl)-N-acetylglucosamine => UDP-3-O-(3-hydroxytetradecanoyl)-D-glucosamine. UDP-3-O-(3-hydroxytetradecanoyl)-N-acetylglucosamine + H2O <=> UDP-3-O-(3-hydroxytetradecanoyl)-D-glucosamine + Acetate (R04587, EC 3.5.1.108). Catalysed by UDP-3-O-[3-hydroxymyristoyl] N-acetylglucosamine deacetylase: lpxC (LGT42_013160).
Step 3: UDP-3-O-(3-hydroxytetradecanoyl)-D-glucosamine => UDP-2,3-bis(3-hydroxytetradecanoyl)glucosamine. UDP-3-O-(3-hydroxytetradecanoyl)-D-glucosamine + (3R)-3-Hydroxytetradecanoyl-[acyl-carrier protein] <=> UDP-2,3-bis(3-hydroxytetradecanoyl)glucosamine + Acyl-carrier protein (R04550, EC 2.3.1.191). Catalysed by UDP-3-O-[3-hydroxymyristoyl] glucosamine N-acyltransferase: lpxD (LGT42_012720).
Step 4: UDP-2,3-bis(3-hydroxytetradecanoyl)glucosamine => Lipid X. UDP-2,3-bis(3-hydroxytetradecanoyl)glucosamine + H2O <=> UMP + Lipid X (R04549, EC 3.6.1.54). Catalysed by UDP-2,3-diacylglucosamine hydrolase: LGT42_012965.
Step 5: UDP-2,3-bis(3-hydroxytetradecanoyl)glucosamine + Lipid X => Lipid A disaccharide. UDP-2,3-bis(3-hydroxytetradecanoyl)glucosamine + Lipid X <=> UDP + Lipid A disaccharide (R04606, EC 2.4.1.182). Catalysed by lipid-A-disaccharide synthase: lpxB (LGT42_007040).
Step 6: Lipid A disaccharide => 2,3,2'3'-Tetrakis(3-hydroxytetradecanoyl)-D-glucosaminyl-1,6-beta-D-glucosamine 1,4'-bisphosphate. ATP + Lipid A disaccharide <=> ADP + 2,3,2'3'-Tetrakis(3-hydroxytetradecanoyl)-D-glucosaminyl-1,6-beta-D-glucosamine 1,4'-bisphosphate (R04657, EC 2.7.1.130). Catalysed by tetraacyldisaccharide 4'-kinase: lpxK (LGT42_005140).
Step 7: 2,3,2'3'-Tetrakis(3-hydroxytetradecanoyl)-D-glucosaminyl-1,6-beta-D-glucosamine 1,4'-bisphosphate => 3-Deoxy-D-manno-octulosonyl-lipid IV(A). 2,3,2'3'-Tetrakis(3-hydroxytetradecanoyl)-D-glucosaminyl-1,6-beta-D-glucosamine 1,4'-bisphosphate + CMP-3-deoxy-D-manno-octulosonate <=> 3-Deoxy-D-manno-octulosonyl-lipid IV(A) + CMP (R04658, EC 2.4.99.12). Catalysed by 3-deoxy-D-manno-octulosonic-acid transferase: waaA (LGT42_003845).
Step 8: 3-Deoxy-D-manno-octulosonyl-lipid IV(A) => KDO2-lipid IVA. 3-Deoxy-D-manno-octulosonyl-lipid IV(A) + CMP-3-deoxy-D-manno-octulosonate <=> KDO2-lipid IVA + CMP (R05074, EC 2.4.99.13). Catalysed by 3-deoxy-D-manno-octulosonic-acid transferase: waaA.
Step 9: KDO2-lipid IVA => Lauroyl-KDO2-lipid IV(A). Dodecanoyl-[acyl-carrier protein] + KDO2-lipid IVA <=> Lauroyl-KDO2-lipid IV(A) + Acyl-carrier protein (R05146, EC 2.3.1.241). Catalysed by Kdo2-lipid IVA lauroyltransferase/acyltransferase: lpxL (LGT42_003850).
Step 10: Lauroyl-KDO2-lipid IV(A) => KDO2-lipid A. Reaction R05075. No gene is listed for this step.

Further reactions:
* Lipid IVB => Deacyl-lipid IVB. Lipid IVB + H2O <=> Deacyl-lipid IVB + (R)-3-Hydroxymyristic acid (R12198, EC 3.1.1.-). Catalysed by lipid A 3-O-deacylase: LGT42_003855.
* 2,3,2'3'-Tetrakis(3-hydroxytetradecanoyl)-D-glucosaminyl-1,6-beta-D-glucosamine 1,4'-bisphosphate => Deacyl-lipid IVA. 2,3,2'3'-Tetrakis(3-hydroxytetradecanoyl)-D-glucosaminyl-1,6-beta-D-glucosamine 1,4'-bisphosphate + H2O <=> Deacyl-lipid IVA + (R)-3-Hydroxymyristic acid (R12199, EC 3.1.1.-). Catalysed by lipid A 3-O-deacylase: LGT42_003855.
* Octadecanoyl-[acyl-carrier protein] + H. pylori KDO2-lipid IVA <=> Stearoyl-KDO2-lipid IVA + Acyl-carrier protein (R12193, EC 2.3.1.-). Catalysed by Kdo2-lipid IVA lauroyltransferase/acyltransferase: lpxL.
* 3-Deoxy-D-manno-octulosonyl-lipid IV(A) + CMP-3-deoxy-D-manno-octulosonate <=> Di[3-deoxy-D-manno-octulosonyl]-lipid IV(A) + CMP (R06285, EC 2.4.99.13). Catalysed by 3-deoxy-D-manno-octulosonic-acid transferase: waaA.

Other genes on the map:
* waaC (LGT42_014365): lipopolysaccharide heptosyltransferase I [K02841; EC 2.4.99.23]
* waaF (LGT42_014290): lipopolysaccharide heptosyltransferase II [K02843; EC 2.4.99.24]
* rfaP (LGT42_014330): lipopolysaccharide core heptose(I) kinase RfaP [K02848; EC 2.7.1.235]
* LGT42_014320: glycosyltransferase family 4 protein [K02844; EC 2.4.1.-]

The pathway described above: Lipopolysaccharide biosynthesis - Methylophaga pinxianii
KEGG pathway mpin00540
Class: Metabolism > Glycan biosynthesis and metabolism

Lipopolysaccharide (LPS) is the major component of the outer membrane of Gram-negative bacteria consisting of three domains: a hydrophobic anchor called lipid A, a non-repeating core oligosaccharide (OS) and a repetitive glycan polymer called O-antigen or O-polysaccharide (O-PS). The enzymes for the biosynthesis of lipid A are well conserved among Gram-negative bacterial species. The core OS connecting lipid A with O-antigen is divided into inner and outer parts. Five core types, K-12 and R1-R4, are identified in Escherichia coli, with the common inner part composed of Kdo (ketodeoxyoctulosonic acid) and Hep (heptose) residues and the outer part made of various sugar residues. O-antigen is the most variable part used for serotyping of pathogenic Escherichia coli, where about 170 types are known. All three domains are involved in toxicity, pathogenicity, antimicrobial resistance and other activities.
